Peptidoglycan degradation in Pantoea latae

Class: Cell wall degradation. Proteins placed by automatic annotation (unreviewed entries).

Member. Genes: mpaA (B2J69_08350, A0A1V9DLT0)
  L-alanyl-gamma-D-glutamyl-meso-2,6-diaminopimelate + H2O = L-alanyl-D-glutamate + meso-2,6-diaminopimelate [RHEA:28398]
